Organism: Thioclava nitratireducens 25B10 4, genome GCF_001940525.2 (Alphaproteobacteria); 11 of 12 orthologous groups of one pathway present.

- MetL1, Aspartate kinase (COG0527; EC 2.7.2.4): BMG03_RS03740 (WP_075775925.1, 417 aa), BMG03_RS03810 (WP_075775938.1, 476 aa)
- Asd, Aspartate-semialdehyde dehydrogenase (COG0136; EC 1.2.1.11): BMG03_RS14585 (WP_075775716.1, 340 aa)
- DapA, 4-hydroxy-tetrahydrodipicolinate synthase (COG0329; EC 4.3.3.7): BMG03_RS03190 (WP_075775827.1, 290 aa), BMG03_RS19840 (WP_075777652.1, 310 aa)
- DapB, 4-hydroxy-tetrahydrodipicolinate reductase (COG0289; EC 1.17.1.8): BMG03_RS18525 (WP_075776822.1, 269 aa)
- DapD, Tetrahydrodipicolinate N-succinyltransferase (COG2171; EC 2.3.1.117): BMG03_RS18680 (WP_075776793.1, 275 aa)
- AbgB, N-acetyldiaminopimelate deacetylase (COG1473; EC 3.5.1.47): BMG03_RS05170 (WP_075777141.1, 390 aa), BMG03_RS07160 (WP_075776098.1, 392 aa), BMG03_RS07805 (WP_075774397.1, 390 aa), BMG03_RS10580 (WP_075774766.1, 387 aa)
- DapF, Diaminopimelate epimerase (COG0253; EC 5.1.1.7): BMG03_RS00880 (WP_075775323.1, 278 aa)
- LysA, Diaminopimelate decarboxylase (COG0019; EC 4.1.1.20): BMG03_RS01555 (WP_075775198.1, 364 aa), BMG03_RS17080 (WP_075773966.1, 421 aa)
- ARO8, 2-aminoadipate aminotransferase (COG1167; EC 2.6.1.39): BMG03_RS10970 (WP_075774836.1, 472 aa), BMG03_RS16135 (WP_075774138.1, 480 aa)
- LysX, LysW-2-aminoadipate ligase (COG0189; EC 6.3.2.43): BMG03_RS08770 (WP_075774571.1, 377 aa), BMG03_RS16320 (WP_075774104.1, 313 aa)
- Saccharopine reductase, EC 1.5.1.10 (COG1748): BMG03_RS01560 (WP_075775197.1, 415 aa)
Not found in this genome: Lys2b (COG3320)

Pathway or system: Lysine biosynthesis.
